DTTP biosynthesis in Simonsiella muelleri ATCC 29453

Class: Pyrimidine metabolism. Proteins placed by automatic annotation (unreviewed entries).

Member: thymidylate synthase (EC 2.1.1.45). Genes: thyA (HMPREF9021_01088, V9HCY3)
  dUMP + (6R)-5,10-methylene-5,6,7,8-tetrahydrofolate = 7,8-dihydrofolate + dTMP [RHEA:12104]
